UMP biosynthesis via salvage pathway in Clavibacter lycopersici

Class: Pyrimidine metabolism. Proteins placed by automatic annotation (unreviewed entries).

Sub-pathway: UMP from uracil
Step 1 of 1: uracil phosphoribosyltransferase (EC 2.4.2.9). Genes: upp (DZG00_07050, A0A399T8D3)
  UMP + diphosphate = 5-phospho-alpha-D-ribose 1-diphosphate + uracil [RHEA:13017]
